FAD biosynthesis in Rheinheimera tangshanensis

Class: Cofactor biosynthesis. Proteins placed by automatic annotation (unreviewed entries).

Sub-pathway: FAD from FMN
Step 1 of 1: FAD synthase (EC 2.7.7.2); riboflavin kinase (EC 2.7.1.26). Genes: ribF (FU839_09035, A0A5C8LYL6)
  FMN + ATP + H(+) = FAD + diphosphate [RHEA:17237]
  riboflavin + ATP = FMN + ADP + H(+) [RHEA:14357]
